EMBL GEMs Polynucleobacter asymbioticus QLW P1DMWA 1: Glycine and Serine Metabolism
Organism: Polynucleobacter asymbioticus QLW P1DMWA 1
9 reactions and 8 genes.
The model file names no subsystems; reactions are grouped by the subsystem or pathway that their identifiers have in BiGG, VMH, KEGG or MetaCyc, so a group may be only a fragment of its pathway.

1. D-serine dehydrogenase (DSERDHr)
   NADP+ + D-Serine <-> 2-Aminomalonate semialdehyde + H+ + NADPH  (cytosol)
   Genes: WP_011902218.1

2. L-serine dehydrogenase (LSERDHr), EC 1.1.1.276
   NADP+ + L-Serine <-> 2-Aminomalonate semialdehyde + H+ + NADPH  (cytosol)
   Genes: WP_011902218.1

3. Glycerate kinase (GLYCK2), EC 2.7.1.31
   ATP + (R)-Glycerate -> D-Glycerate 2-phosphate + ADP + H+  (cytosol)
   Genes: WP_011903724.1

4. Phosphoglycerate dehydrogenase (PGCD), EC 1.1.1.95
   3-Phospho-D-glycerate + NAD+ -> 3-Phosphohydroxypyruvate + H+ + NADH  (cytosol)
   Genes: WP_011902315.1 or WP_011902326.1

5. Phosphoserine transaminase (PSERT), EC 2.6.1.52
   3-Phosphohydroxypyruvate + L-Glutamate -> 2-Oxoglutarate + O-Phospho-L-serine  (cytosol)
   Genes: WP_011902339.1

6. Phosphoserine phosphatase (L-serine) (PSP_L), EC 3.1.3.3
   H2O + O-Phospho-L-serine -> Phosphate + L-Serine  (cytosol)
   Genes: WP_011902769.1

7. Glycine hydroxymethyltransferase, reversible (GHMT2r), EC 2.1.2.1
   L-Serine + 5,6,7,8-Tetrahydrofolate <-> Glycine + H2O + 5,10-Methylenetetrahydrofolate  (cytosol)
   Genes: WP_011902125.1

8. Glycine C-acetyltransferase (GLYAT), EC 2.3.1.37
   Acetyl-CoA + Glycine <-> L-2-Amino-3-oxobutanoate + CoA  (cytosol)

9. L-serine deaminase (SERD_L), EC 4.3.1.19
   L-Serine -> Ammonium + Pyruvate  (cytosol)
   Genes: WP_011903735.1